Lipoic acid metabolism - Archangium gephyra
KEGG pathway age00785
Organism: Archangium gephyra (Prokaryotes > Bacteria > Myxococcota > Archangium)
The steps and any description are KEGG's general ones. This genome's genes are matched to them by orthology.
Class: Metabolism > Metabolism of cofactors and vitamins

## Pyruvate oxidation, pyruvate => acetyl-CoA (module M00307, complete in this genome)
1. Pyruvate + Thiamin diphosphate => 2-(alpha-Hydroxyethyl)thiamine diphosphate. Pyruvate + Thiamin diphosphate <=> 2-(alpha-Hydroxyethyl)thiamine diphosphate + CO2 (R00014, EC 1.2.4.1). Catalysed by pyruvate dehydrogenase E1 component subunit alpha: AA314_07086; pyruvate dehydrogenase E1 component subunit beta: AA314_07085.
2. 2-(alpha-Hydroxyethyl)thiamine diphosphate + Enzyme N6-(lipoyl)lysine <=> [Dihydrolipoyllysine-residue acetyltransferase] S-acetyldihydrolipoyllysine + Thiamin diphosphate (R03270, EC 1.2.4.1). Catalysed by pyruvate dehydrogenase E1 component subunit alpha: AA314_07086; pyruvate dehydrogenase E1 component subunit beta: AA314_07085.
3. [Dihydrolipoyllysine-residue acetyltransferase] S-acetyldihydrolipoyllysine => Acetyl-CoA + Enzyme N6-(dihydrolipoyl)lysine. Acetyl-CoA + Enzyme N6-(dihydrolipoyl)lysine <=> CoA + [Dihydrolipoyllysine-residue acetyltransferase] S-acetyldihydrolipoyllysine (R02569, EC 2.3.1.12). Catalysed by pyruvate dehydrogenase E2 component (dihydrolipoyllysine-residue acetyltransferase): AA314_06203, AA314_07084.
Alternative to steps 1-3: Pyruvate => Acetyl-CoA. Pyruvate + CoA + NAD+ <=> Acetyl-CoA + CO2 + NADH + H+ (R00209, EC 1.2.1.104). Catalysed by pyruvate dehydrogenase E1 component subunit alpha: AA314_07086; pyruvate dehydrogenase E1 component subunit beta: AA314_07085; dihydrolipoyl dehydrogenase: AA314_06206; pyruvate dehydrogenase E2 component (dihydrolipoyllysine-residue acetyltransferase): AA314_06203, AA314_07084.
4. Enzyme N6-(dihydrolipoyl)lysine <=> Enzyme N6-(lipoyl)lysine. Enzyme N6-(dihydrolipoyl)lysine + NAD+ <=> Enzyme N6-(lipoyl)lysine + NADH + H+ (R07618, EC 1.8.1.4). Catalysed by dihydrolipoyl dehydrogenase: AA314_06206.

## Lipoic acid biosynthesis, plants and bacteria, octanoyl-ACP => dihydrolipoyl-E2/H (module M00881, complete in this genome)
1. Octanoyl-[acp] => [Lipoyl-carrier protein E2]-N6-octanoyl-L-lysine. Octanoyl-[acp] + Lipoyl-carrier protein E2 <=> [Lipoyl-carrier protein E2]-N6-octanoyl-L-lysine + Acyl-carrier protein (R12427, EC 2.3.1.181). Catalysed by lipoyl(octanoyl) transferase: AA314_06201.
2. [Lipoyl-carrier protein E2]-N6-octanoyl-L-lysine => Enzyme N6-(dihydrolipoyl)lysine. [Lipoyl-carrier protein E2]-N6-octanoyl-L-lysine + [Fe-S] cluster scaffold protein carrying a [4Fe-4S]2+ cluster + 2 S-Adenosyl-L-methionine + 2 Reduced [2Fe-2S] ferredoxin + 8 H+ <=> Enzyme N6-(dihydrolipoyl)lysine + [Fe-S] cluster scaffold protein + 2 Hydrogen sulfide + 4 Fe2+ + 2 L-Methionine + 2 5'-Deoxyadenosine + 2 Oxidized [2Fe-2S] ferredoxin (R12423, EC 2.8.1.8). Catalysed by lipoyl synthase: AA314_06204.
3. From the substrate of step 1: Octanoyl-[acp] => [Glycine cleavage system H]-N6-octanoyl-L-lysine. Octanoyl-[acp] + Glycine cleavage system H <=> [Glycine cleavage system H]-N6-octanoyl-L-lysine + Acyl-carrier protein (R12428, EC 2.3.1.181). Catalysed by lipoyl(octanoyl) transferase: AA314_06201.
4. [Glycine cleavage system H]-N6-octanoyl-L-lysine => Dihydrolipoylprotein. [Glycine cleavage system H]-N6-octanoyl-L-lysine + [Fe-S] cluster scaffold protein carrying a [4Fe-4S]2+ cluster + 2 S-Adenosyl-L-methionine + 2 Reduced [2Fe-2S] ferredoxin + 8 H+ <=> Dihydrolipoylprotein + [Fe-S] cluster scaffold protein + 2 Hydrogen sulfide + 4 Fe2+ + 2 L-Methionine + 2 5'-Deoxyadenosine + 2 Oxidized [2Fe-2S] ferredoxin (R12424, EC 2.8.1.8). Catalysed by lipoyl synthase: AA314_06204.

## Glycine cleavage system (module M00621, complete in this genome)
1. Glycine + Lipoylprotein <=> [Protein]-S8-aminomethyldihydrolipoyllysine + CO2 (R03425, EC 1.4.4.2). Catalysed by glycine cleavage system P protein (glycine dehydrogenase): AA314_06614.
2. [Protein]-S8-aminomethyldihydrolipoyllysine + Tetrahydrofolate <=> Dihydrolipoylprotein + 5,10-Methylenetetrahydrofolate + Ammonia (R04125, EC 2.1.2.10). Catalysed by glycine cleavage system T protein (aminomethyltransferase): AA314_06617.
3. Dihydrolipoylprotein <=> Lipoylprotein. Dihydrolipoylprotein + NAD+ <=> Lipoylprotein + NADH + H+ (R03815, EC 1.8.1.4). Catalysed by dihydrolipoyl dehydrogenase: AA314_06206.
4. From the substrate of step 2: Glycine + Tetrahydrofolate => Ammonia + 5,10-Methylenetetrahydrofolate. Glycine + Tetrahydrofolate + NAD+ <=> 5,10-Methylenetetrahydrofolate + Ammonia + CO2 + NADH + H+ (R01221, EC 1.4.1.27). Catalysed by glycine cleavage system P protein (glycine dehydrogenase): AA314_06614; dihydrolipoyl dehydrogenase: AA314_06206; glycine cleavage system T protein (aminomethyltransferase): AA314_06617; glycine cleavage system H protein: AA314_06616.

## Further reactions
2-Oxoglutarate + Thiamin diphosphate => 3-Carboxy-1-hydroxypropyl-ThPP. 2-Oxoglutarate + Thiamin diphosphate <=> 3-Carboxy-1-hydroxypropyl-ThPP + CO2 (R00621, EC 1.2.4.2). Catalysed by 2-oxoglutarate dehydrogenase E1 component: AA314_08713.
3-Carboxy-1-hydroxypropyl-ThPP + Enzyme N6-(lipoyl)lysine <=> [Dihydrolipoyllysine-residue succinyltransferase] S-succinyldihydrolipoyllysine + Thiamin diphosphate (R03316, EC 1.2.4.2). Catalysed by 2-oxoglutarate dehydrogenase E1 component: AA314_08713.
Links Thiamin diphosphate + 3-Methyl-2-oxobutanoic acid and 2-Methyl-1-hydroxypropyl-ThPP. 3-Methyl-2-oxobutanoic acid + Thiamin diphosphate <=> 2-Methyl-1-hydroxypropyl-ThPP + CO2 (R07599, EC 1.2.4.4). Catalysed by 2-oxoisovalerate dehydrogenase E1 component subunit alpha: AA314_04379; 2-oxoisovalerate dehydrogenase E1 component subunit beta: AA314_04378.
Links 2-Methyl-1-hydroxypropyl-ThPP + Enzyme N6-(lipoyl)lysine and Thiamin diphosphate + [Dihydrolipoyllysine-residue (2-methylpropanoyl)transferase] S-(2-methylpropanoyl)dihydrolipoyllysine. 2-Methyl-1-hydroxypropyl-ThPP + Enzyme N6-(lipoyl)lysine <=> [Dihydrolipoyllysine-residue (2-methylpropanoyl)transferase] S-(2-methylpropanoyl)dihydrolipoyllysine + Thiamin diphosphate (R07600, EC 1.2.4.4). Catalysed by 2-oxoisovalerate dehydrogenase E1 component subunit alpha: AA314_04379; 2-oxoisovalerate dehydrogenase E1 component subunit beta: AA314_04378.
Links Thiamin diphosphate + 4-Methyl-2-oxopentanoate and 3-Methyl-1-hydroxybutyl-ThPP. 4-Methyl-2-oxopentanoate + Thiamin diphosphate <=> 3-Methyl-1-hydroxybutyl-ThPP + CO2 (R07601, EC 1.2.4.4). Catalysed by 2-oxoisovalerate dehydrogenase E1 component subunit alpha: AA314_04379; 2-oxoisovalerate dehydrogenase E1 component subunit beta: AA314_04378.
Links 3-Methyl-1-hydroxybutyl-ThPP + Enzyme N6-(lipoyl)lysine and Thiamin diphosphate + [Dihydrolipoyllysine-residue (2-methylpropanoyl)transferase] S-(3-methylbutanoyl)dihydrolipoyllysine. 3-Methyl-1-hydroxybutyl-ThPP + Enzyme N6-(lipoyl)lysine <=> [Dihydrolipoyllysine-residue (2-methylpropanoyl)transferase] S-(3-methylbutanoyl)dihydrolipoyllysine + Thiamin diphosphate (R07602, EC 1.2.4.4). Catalysed by 2-oxoisovalerate dehydrogenase E1 component subunit alpha: AA314_04379; 2-oxoisovalerate dehydrogenase E1 component subunit beta: AA314_04378.
Links Thiamin diphosphate + (S)-3-Methyl-2-oxopentanoic acid and 2-Methyl-1-hydroxybutyl-ThPP. (S)-3-Methyl-2-oxopentanoic acid + Thiamin diphosphate <=> 2-Methyl-1-hydroxybutyl-ThPP + CO2 (R07603, EC 1.2.4.4). Catalysed by 2-oxoisovalerate dehydrogenase E1 component subunit alpha: AA314_04379; 2-oxoisovalerate dehydrogenase E1 component subunit beta: AA314_04378.
Links 2-Methyl-1-hydroxybutyl-ThPP + Enzyme N6-(lipoyl)lysine and Thiamin diphosphate + [Dihydrolipoyllysine-residue (2-methylpropanoyl)transferase] S-(2-methylbutanoyl)dihydrolipoyllysine. 2-Methyl-1-hydroxybutyl-ThPP + Enzyme N6-(lipoyl)lysine <=> [Dihydrolipoyllysine-residue (2-methylpropanoyl)transferase] S-(2-methylbutanoyl)dihydrolipoyllysine + Thiamin diphosphate (R07604, EC 1.2.4.4). Catalysed by 2-oxoisovalerate dehydrogenase E1 component subunit alpha: AA314_04379; 2-oxoisovalerate dehydrogenase E1 component subunit beta: AA314_04378.
[Dihydrolipoyllysine-residue succinyltransferase] S-glutaryldihydrolipoyllysine => Enzyme N6-(dihydrolipoyl)lysine + Glutaryl-CoA. Glutaryl-CoA + Enzyme N6-(dihydrolipoyl)lysine <=> CoA + [Dihydrolipoyllysine-residue succinyltransferase] S-glutaryldihydrolipoyllysine (R02571, EC 2.3.1.61). Catalysed by 2-oxoglutarate dehydrogenase E2 component (dihydrolipoamide succinyltransferase): AA314_08714.
[Dihydrolipoyllysine-residue succinyltransferase] S-succinyldihydrolipoyllysine => Succinyl-CoA + Enzyme N6-(dihydrolipoyl)lysine. Succinyl-CoA + Enzyme N6-(dihydrolipoyl)lysine <=> CoA + [Dihydrolipoyllysine-residue succinyltransferase] S-succinyldihydrolipoyllysine (R02570, EC 2.3.1.61). Catalysed by 2-oxoglutarate dehydrogenase E2 component (dihydrolipoamide succinyltransferase): AA314_08714.

## Modules complete in this genome
Glycine cleavage system (M00621)
Pyruvate oxidation, pyruvate => acetyl-CoA (M00307)
Lipoic acid biosynthesis, plants and bacteria, octanoyl-ACP => dihydrolipoyl-E2/H (M00881)
